CTP biosynthesis via salvage pathway in Polaribacter aestuariivivens

Class: Pyrimidine metabolism. Proteins placed by automatic annotation (unreviewed entries).

Sub-pathway: CTP from cytidine
Step 1 of 3: uridine/cytidine kinase (EC 2.7.1.48). Genes: FDT66_12050 (A0A5S3N1P1)
  cytidine + ATP = CMP + ADP + H(+) [RHEA:24674]
  uridine + ATP = UMP + ADP + H(+) [RHEA:16825]
